DNA replication in Thermoanaerobacterium thermosaccharolyticum DSM 571

Class: Genetic information processing. Proteins placed by automatic annotation (unreviewed entries).

Member: ribonucleoside-diphosphate reductase (EC 1.17.4.1). Genes: Tthe_0390 (D9TRD9)
  a 2'-deoxyribonucleoside 5'-diphosphate + [thioredoxin]-disulfide + H2O = a ribonucleoside 5'-diphosphate + [thioredoxin]-dithiol [RHEA:23252]
